Pathway: Pinene, camphor and geraniol degradation - Roseiflexus sp. RS-1
KEGG pathway rrs00907
Organism: Roseiflexus sp. RS-1 (Prokaryotes > Bacteria > Chloroflexota > Roseiflexus)
Derived from the reference map by orthology, which does not show that the pathway is active here.
Class: Metabolism > Metabolism of terpenoids and polyketides

Reactions:
- 3-Hydroxy-3-(4-methylpent-3-en-1-yl)glutaryl-CoA => 7-Methyl-3-oxo-6-octenoyl-CoA. 3-Hydroxy-3-(4-methylpent-3-en-1-yl)glutaryl-CoA <=> 7-Methyl-3-oxo-6-octenoyl-CoA + Acetate (R08090, EC 4.1.3.4). Catalysed by hydroxymethylglutaryl-CoA lyase: RoseRS_4162.
- 7-Methyl-3-oxo-6-octenoyl-CoA => 5-Methylhex-4-enoyl-CoA. 7-Methyl-3-oxo-6-octenoyl-CoA + CoA <=> 5-Methylhex-4-enoyl-CoA + Acetyl-CoA (R08091, EC 2.3.1.16). Catalysed by acetyl-CoA acyltransferase: RoseRS_2545, RoseRS_2969.
- 5-Methyl-3-oxo-4-hexenoyl-CoA => 3-Methylcrotonyl-CoA. 5-Methyl-3-oxo-4-hexenoyl-CoA + CoA <=> 3-Methylcrotonyl-CoA + Acetyl-CoA (R08095, EC 2.3.1.16). Catalysed by acetyl-CoA acyltransferase: RoseRS_2545, RoseRS_2969.
